MapMan bin: Protein modification > lipidation > glycophosphatidylinositol (GPI) anchor addition > GPI pre-assembly > GPI N-acetylglucosamine transferase complex > component PIG-Q
Species: Brassica napus
Database: MapMan bin assignment (PLAZA 5.0)
Identifier: 18.3.4.1.1.5
Parent bin: Protein modification > lipidation > glycophosphatidylinositol (GPI) anchor addition > GPI pre-assembly > GPI N-acetylglucosamine transferase complex

Genes assigned to this bin (3):
- A09p50110
- C04p35350
- C08p32480
